Organism: Arabidopsis thaliana
Source: MapMan bin assignment (MapMan store resource 532)

Genes assigned to this bin (1):
- AT3G08840 (D-alanine-D-alanine ligase family)

MapMan bin: Cell division > plastid division > plastidic peptidoglycan system > UDP-N-acetylmuramic acid pentapeptide formation > D-alanine:D-alanine ligase (DDL)
Identifier: 13.5.5.2.5
Parent bin: Cell division > plastid division > plastidic peptidoglycan system > UDP-N-acetylmuramic acid pentapeptide formation
